Protein lipoylation via endogenous pathway in Pseudomonas cerasi

Class: Protein modification. Proteins placed by automatic annotation (unreviewed entries).

Sub-pathway: protein N(6)-(lipoyl)lysine from octanoyl-[acyl-carrier-protein]
Step 1 of 2: lipoyl(octanoyl) transferase (EC 2.3.1.181). Genes: lipB (PL963_04453, A0A193SUB7)
  octanoyl-[ACP] + L-lysyl-[protein] = N(6)-octanoyl-L-lysyl-[protein] + holo-[ACP] + H(+) [RHEA:17665]
Step 2 of 2: lipoyl synthase (EC 2.8.1.8). Genes: lipA (PL963_04452, A0A193SUV4)
  [[Fe-S] cluster scaffold protein carrying a second [4Fe-4S](2+) cluster] + N(6)-octanoyl-L-lysyl-[protein] + 2 oxidized [2Fe-2S]-[ferredoxin] + 2 S-adenosyl-L-methionine + 4 H(+) = [[Fe-S] cluster scaffold protein] + N(6)-[(R)-dihydrolipoyl]-L-lysyl-[protein] + 4 Fe(3+) + 2 hydrogen sulfide + 2 5'-deoxyadenosine + 2 L-methionine + 2 reduced [2Fe-2S]-[ferredoxin] [RHEA:16585]
